D-alanine biosynthesis in Gordonia effusa NBRC 100432

Class: Amino-acid biosynthesis. Proteins placed by automatic annotation (unreviewed entries).

Sub-pathway: D-alanine from L-alanine
Step 1 of 1: alanine racemase (EC 5.1.1.1). Genes: alr (GOEFS_094_00030, H0R3Q3)
  L-alanine = D-alanine [RHEA:20249]
